Organism: Gemella haemolysans NCTC10459, genome GCF_900638055.1 (Bacilli); 12 of 21 orthologous groups of one pathway present.

- TufA, Translation elongation factor EF-Tu, a GTPase (COG0050): EL214_RS02890 (WP_003144664.1, 395 aa)
- Pth, Peptidyl-tRNA hydrolase (COG0193; EC 3.1.1.29): EL214_RS05700 (WP_003144984.1, 185 aa)
- PrfA, Protein chain release factor RF1 (COG0216): EL214_RS04135 (WP_003145535.1, 362 aa)
- Efp, Translation elongation factor P (EF-P)/translation initiation factor 5A (eIF-5A) (COG0231): EL214_RS04320 (WP_003145634.1, 185 aa)
- Tsf, Translation elongation factor EF-Ts (COG0264): EL214_RS04640 (WP_003144954.1, 295 aa)
- InfC, Translation initiation factor IF-3 (COG0290): EL214_RS05375 (WP_003145601.1, 175 aa)
- InfA, Translation initiation factor IF-1 (COG0361): EL214_RS07880 (WP_003144387.1, 71 aa)
- FusA, Translation elongation factor EF-G, a GTPase (COG0480): EL214_RS02885 (WP_126512569.1, 691 aa)
- InfB, Translation initiation factor IF-2, a GTPase (COG0532): EL214_RS04685 (WP_126512619.1, 684 aa)
- PrfB, Protein chain release factor PrfB (COG1186): EL214_RS01540 (WP_004263386.1, 372 aa)
- SelB, Selenocysteine-specific translation elongation factor SelB (COG3276): EL214_RS01195 (WP_004263483.1, 627 aa)
- PrfC, Peptide chain release factor RF-3 (COG4108): EL214_RS03410 (WP_003144837.1, 521 aa)
Not found in this genome: SUI1 (COG0023), SUI2 (COG1093), GCD2 (COG1184), eRF1 (COG1503), GCD7 (COG1601), TIF6 (COG1976), EFB1 (COG2092), TEF1 (COG5256), GCD11 (COG5257)

Pathway or system: Translation factors.
